# Selenocompound metabolism - Varroa jacobsoni
KEGG pathway vja00450
Organism: Varroa jacobsoni (Eukaryotes > Animals > other Arthropods > Chelicerates)
Projected from a reference pathway through KEGG orthologs, so not all of it need apply to this organism.
Class: Metabolism > Metabolism of other amino acids

Reactions:
  Hydrogen selenide => Selenophosphoric acid. ATP + Hydrogen selenide + H2O <=> AMP + Selenophosphoric acid + Orthophosphate (R03595, EC 2.7.9.3). Catalysed by selenide, water dikinase: 111269629, 111262065.
  O-Phosphoseryl-tRNA(Sec) + Selenophosphoric acid => L-Selenocysteinyl-tRNA(Sec). O-Phosphoseryl-tRNA(Sec) + Selenophosphoric acid + H2O <=> L-Selenocysteinyl-tRNA(Sec) + 2 Orthophosphate (R08224, EC 2.9.1.2). Catalysed by O-phospho-L-seryl-tRNASec:L-selenocysteinyl-tRNA synthase: SecS (111272078).
  Selenate => Adenylyl selenate. ATP + Selenate <=> Diphosphate + Adenylyl selenate (R04929, EC 2.7.7.4). Catalysed by 3'-phosphoadenosine 5'-phosphosulfate synthase: Papss (111263909).
  Se-Methyl-L-selenocysteine => Methaneselenol. Se-Methyl-L-selenocysteine + H2O <=> Pyruvate + Ammonia + Methaneselenol (R09366, EC 4.4.1.1, 4.4.1.13). Catalysed by kynurenine---oxoglutarate transaminase / cysteine-S-conjugate beta-lyase / glutamine---phenylpyruvate transaminase: Kyat (111258857); cystathionine gamma-lyase: Cth (111272074), 111272075.
  Se-Methyl-L-selenocysteine => Methylselenopyruvate. Se-Methyl-L-selenocysteine + 4-Methylthio-2-oxobutanoic acid <=> Methylselenopyruvate + L-Methionine (R09373, EC 2.6.1.-). Catalysed by kynurenine---oxoglutarate transaminase / cysteine-S-conjugate beta-lyase / glutamine---phenylpyruvate transaminase: Kyat.
  L-Selenocystathionine => Selenohomocysteine. L-Selenocystathionine + H2O <=> Selenohomocysteine + Ammonia + Pyruvate (R04941, EC 4.4.1.13). Catalysed by kynurenine---oxoglutarate transaminase / cysteine-S-conjugate beta-lyase / glutamine---phenylpyruvate transaminase: Kyat.
  L-Selenomethionine => Methaneselenol. L-Selenomethionine + H2O <=> Methaneselenol + Ammonia + 2-Oxobutanoate (R04770, EC 4.4.1.1). Catalysed by cystathionine gamma-lyase: Cth, 111272075.
  L-Selenomethionine => Selenomethionyl-tRNA(Met). ATP + L-Selenomethionine + tRNA(Met) <=> AMP + Diphosphate + Selenomethionyl-tRNA(Met) (R04773, EC 6.1.1.10). Catalysed by methionyl-tRNA synthetase: MetRS (111261154), MetRS-m (111271377).
  Selenite => Hydrogen selenide. Hydrogen selenide + 3 NADP+ + 3 H2O <=> Selenite + 3 NADPH + 5 H+ (R03596, EC 1.8.1.9). Catalysed by thioredoxin reductase (NADPH): 111271909.
  L-Seryl-tRNA(Sec) => O-Phosphoseryl-tRNA(Sec). L-Seryl-tRNA(Sec) + ATP <=> O-Phosphoseryl-tRNA(Sec) + ADP (R08223, EC 2.7.1.164). Catalysed by O-phosphoseryl-tRNA(Sec) kinase: Pstk (111259397).
  Methylselenic acid => Methaneselenol. 2 NADPH + 2 H+ + Methylselenic acid <=> 2 NADP+ + 2 H2O + Methaneselenol (R09372, EC 1.8.1.9). Catalysed by thioredoxin reductase (NADPH): 111271909.
